Organism: Manihot esculenta
Source: MapMan bin assignment (MapMan store resource 540)

Genes assigned to this bin (1):
- LOC110630756 (uncharacterized LOC110630756)

MapMan bin: DNA damage response > nucleotide excision repair (NER) > multi-functional TFIIh complex > CAK kinase module > scaffolding subunit TFB3
Identifier: 14.6.3.1.1
Parent bin: DNA damage response > nucleotide excision repair (NER) > multi-functional TFIIh complex > CAK kinase module
